IMP biosynthesis via de novo pathway in Umboniibacter marinipuniceus

Class: Purine metabolism. Proteins placed by automatic annotation (unreviewed entries).

Sub-pathway: IMP from 5-formamido-1-(5-phospho-D-ribosyl)imidazole-4-carboxamide
Step 1 of 1: IMP cyclohydrolase (EC 3.5.4.10); phosphoribosylaminoimidazolecarboxamide formyltransferase (EC 2.1.2.3). Genes: purH (DFR27_1480, A0A3M0ABG9)
  IMP + H2O = 5-formamido-1-(5-phospho-D-ribosyl)imidazole-4-carboxamide [RHEA:18445]
  (6R)-10-formyltetrahydrofolate + 5-amino-1-(5-phospho-beta-D-ribosyl)imidazole-4-carboxamide = 5-formamido-1-(5-phospho-D-ribosyl)imidazole-4-carboxamide + (6S)-5,6,7,8-tetrahydrofolate [RHEA:22192]

Sub-pathway: N(1)-(5-phospho-D-ribosyl)glycinamide from 5-phospho-alpha-D-ribose 1-diphosphate
Step 1 of 2: amidophosphoribosyltransferase (EC 2.4.2.14). Genes: purF (DFR27_2298, A0A3M0A2T7)
  5-phospho-beta-D-ribosylamine + L-glutamate + diphosphate = 5-phospho-alpha-D-ribose 1-diphosphate + L-glutamine + H2O [RHEA:14905]
Step 2 of 2: phosphoribosylamine--glycine ligase (EC 6.3.4.13). Genes: purD (DFR27_1481, A0A3M0A9E9)
  5-phospho-beta-D-ribosylamine + glycine + ATP = N(1)-(5-phospho-beta-D-ribosyl)glycinamide + ADP + phosphate + H(+) [RHEA:17453]

Sub-pathway: N(2)-formyl-N(1)-(5-phospho-D-ribosyl)glycinamide from N(1)-(5-phospho-D-ribosyl)glycinamide (10-formyl THF route)
Step 1 of 1: phosphoribosylglycinamide formyltransferase 1 (EC 2.1.2.2). Genes: purN (DFR27_1205, A0A3M0AFW2)
  N(1)-(5-phospho-beta-D-ribosyl)glycinamide + (6R)-10-formyltetrahydrofolate = N(2)-formyl-N(1)-(5-phospho-beta-D-ribosyl)glycinamide + (6S)-5,6,7,8-tetrahydrofolate + H(+) [RHEA:15053]

Sub-pathway: 5-amino-1-(5-phospho-D-ribosyl)imidazole from N(2)-formyl-N(1)-(5-phospho-D-ribosyl)glycinamide
Step 1 of 2: phosphoribosylformylglycinamidine synthase (EC 6.3.5.3). Genes: purL (DFR27_1238, A0A3M0AF82)
  N(2)-formyl-N(1)-(5-phospho-beta-D-ribosyl)glycinamide + L-glutamine + ATP + H2O = 2-formamido-N(1)-(5-O-phospho-beta-D-ribosyl)acetamidine + L-glutamate + ADP + phosphate + H(+) [RHEA:17129]
Step 2 of 2: phosphoribosylformylglycinamidine cyclo-ligase (EC 6.3.3.1). Genes: purM (DFR27_1204, A0A3M0AAY9)
  2-formamido-N(1)-(5-O-phospho-beta-D-ribosyl)acetamidine + ATP = 5-amino-1-(5-phospho-beta-D-ribosyl)imidazole + ADP + phosphate + H(+) [RHEA:23032]

Sub-pathway: 5-amino-1-(5-phospho-D-ribosyl)imidazole-4-carboxylate from 5-amino-1-(5-phospho-D-ribosyl)imidazole (N5-CAIR route)
Step 1 of 2: 5-(carboxyamino)imidazole ribonucleotide synthase (EC 6.3.4.18). Genes: purK (DFR27_1090, A0A3M0A7Z4)
  5-amino-1-(5-phospho-beta-D-ribosyl)imidazole + hydrogencarbonate + ATP = 5-carboxyamino-1-(5-phospho-D-ribosyl)imidazole + ADP + phosphate + 2 H(+) [RHEA:19317]
Step 2 of 2: 5-(carboxyamino)imidazole ribonucleotide mutase (EC 5.4.99.18). Genes: purE (DFR27_1091, A0A3M0AQK6)
  5-carboxyamino-1-(5-phospho-D-ribosyl)imidazole + H(+) = 5-amino-1-(5-phospho-D-ribosyl)imidazole-4-carboxylate [RHEA:13193]

Sub-pathway: 5-amino-1-(5-phospho-D-ribosyl)imidazole-4-carboxamide from 5-amino-1-(5-phospho-D-ribosyl)imidazole-4-carboxylate
Step 1 of 2: phosphoribosylaminoimidazolesuccinocarboxamide synthase (EC 6.3.2.6). Genes: purC (DFR27_1639, A0A3M0A5F6)
  5-amino-1-(5-phospho-D-ribosyl)imidazole-4-carboxylate + L-aspartate + ATP = (2S)-2-[5-amino-1-(5-phospho-beta-D-ribosyl)imidazole-4-carboxamido]succinate + ADP + phosphate + 2 H(+) [RHEA:22628]
Step 2 of 2: adenylosuccinate lyase (EC 4.3.2.2). Genes: DFR27_1066 (A0A3M0A9P7)
  N(6)-(1,2-dicarboxyethyl)-AMP = fumarate + AMP [RHEA:16853]
  (2S)-2-[5-amino-1-(5-phospho-beta-D-ribosyl)imidazole-4-carboxamido]succinate = 5-amino-1-(5-phospho-beta-D-ribosyl)imidazole-4-carboxamide + fumarate [RHEA:23920]
